ethanol degradation II in Oribacterium sp. NK2B42
Subsystem of Oribacterium_sp._NK2B42_[OrispNK2B42_FD]-draft (thh32/MiMiC2), a genome-scale metabolic model of Oribacterium sp. NK2B42. It holds 19 reactions and 2 genes.

reaction | equation | compartment | EC | gene rule | PMID
rxn00543_c0: Ethanol:NAD+ oxidoreductase | NAD + Ethanol <-> H+ + NADH + Acetaldehyde | cytosol | 1.1.1.1 | scaffold00024_26305_25106 | -
rxn00763_c0: Glycerol:NAD+ oxidoreductase | NAD + Glycerol <-> H+ + NADH + D-Glyceraldehyde | cytosol | 1.1.1.1 | scaffold00024_26305_25106 | -
rxn01530_c0: Retinol:NAD+ oxidoreductase | NAD + Retinol <-> H+ + NADH + Retinal | cytosol | 1.1.1.1 | scaffold00024_26305_25106 | -
rxn01710_c0: Propane-1,3-diol:NAD+ 1-oxidoreductase | H+ + NADH + Propanal <-> NAD + Optal | cytosol | 1.1.1.202 | scaffold00006_28590_29630 or scaffold00024_26305_25106 | -
rxn01902_c0: Phenylethylalcohol:NAD+ oxidoreductase | NAD + 2-phenylethanol <-> H+ + NADH + alpha-Tolualdehyde | cytosol | 1.1.1.1 | scaffold00024_26305_25106 | -
rxn02996_c0: 4-Hydroxyphenylethanol:NAD+ oxidoreductase | NAD + Tyrosol <-> H+ + NADH + 4-Hydroxyphenylacetaldehyde | cytosol | 1.1.1.1 | scaffold00024_26305_25106 | -
rxn03282_c0: rxn03282 | NAD + 5beta-Cholestane-3alpha,7alpha,26-triol <-> H+ + NADH + 3alpha,7alpha-Dihydroxy-5beta-cholestan-26-al | cytosol | 1.1.1.1 | scaffold00024_26305_25106 | -
rxn03333_c0: 3,4-Dihydroxyphenylethyleneglycol:NAD+ oxidoreductase | NAD + 3,4-Dihydroxyphenylethyleneglycol <-> H+ + NADH + 3,4-Dihydroxymandelaldehyde | cytosol | 1.1.1.1 | scaffold00024_26305_25106 | -
rxn03955_c0: 3-Methylbutanol:NAD(P) oxidoreductase | NAD + Isoamyl alcohol <-> H+ + NADH + 3-Methylbutanal | cytosol | 1.1.1.1 | scaffold00024_26305_25106 | -
rxn04726_c0: 1-hydroxymethylnaphthalene:NAD+ oxidoreductase | NAD + 1-Naphthalenemethanol <-> H+ + NADH + 1-Naphthaldehyde | cytosol | 1.1.1.1 | scaffold00024_26305_25106 | -
rxn04736_c0: (2-naphthyl)methanol:NAD+ oxidoreductase | NAD + (2-Naphthyl)methanol <-> H+ + NADH + 2-Naphthaldehyde | cytosol | 1.1.1.1 | scaffold00024_26305_25106 | -
rxn04908_c0: Trichloroethanol:NAD+ oxidoreductase | H+ + NADH + Chloral hydrate -> H2O + NAD + Trichloroethanol | cytosol | 1.1.1.1 | scaffold00024_26305_25106 | -
rxn10770_c0: choline dehydrogenase | NAD + Choline -> H+ + NADH + Betaine aldehyde | cytosol | 1.1.1.1 | scaffold00024_26305_25106 | -
rxn12191_c0: rxn12191 | NADP + Choline <-> H+ + NADPH + Betaine aldehyde | cytosol | 1.1.1.1 | scaffold00024_26305_25106 | -
rxn11809_c0: alcophosphamide:NAD+ oxidoreductase | H+ + NADH + Aldophosphamide <-> NAD + Alcophosphamide | cytosol | 1.1.1.1 | scaffold00024_26305_25106 | -
rxn11834_c0: 2-phenyl-1,3-propanediol monocarbamate:NAD+ oxidoreductase | NAD + 2-Phenyl-1,3-propanediol monocarbamate <-> H+ + NADH + 3-Carbamoyl-2-phenylpropionaldehyde | cytosol | 1.1.1.1 | scaffold00024_26305_25106 | -
rxn11838_c0: 4-hydroxy-5-phenyltetrahydro-1,3-oxazin-2-one:NAD+ oxidoreductase | NAD + 4-Hydroxy-5-phenyltetrahydro-1,3-oxazin-2-one <-> H+ + NADH + 5-Phenyl-1,3-oxazinane-2,4-dione | cytosol | 1.1.1.1 | scaffold00024_26305_25106 | -
rxn14054_c0: trans-3-Chloro-2-propene-1-ol:NAD+ oxidoreductase | NAD + trans-3-Chloro-2-propene-1-ol <-> H+ + NADH + 3-Chloroallyl aldehyde | cytosol | 1.1.1.1 | scaffold00024_26305_25106 | -
rxn14089_c0: cis-3-Chloro-2-propene-1-ol:NAD+ oxidoreductase | NAD + cis-3-Chloro-2-propene-1-ol <-> H+ + NADH + cis-3-Chloroallyl aldehyde | cytosol | 1.1.1.1 | scaffold00024_26305_25106 | -

Genes: scaffold00024_26305_25106, scaffold00006_28590_29630